# Amino acid metabolism > degradation > arginine > urease accessory protein activities > urease accessory protein (ureD)

Organism: Trochodendron aralioides
Source: MapMan bin assignment (PLAZA 5.0)

Genes assigned to this bin (1):
- TAR624G0344

Identifier: 4.2.1.3.1
Parent bin: Amino acid metabolism > degradation > arginine > urease accessory protein activities
